UMP biosynthesis via salvage pathway in Vigna radiata var. radiata

Class: Pyrimidine metabolism. Proteins placed by automatic annotation (unreviewed entries).

Sub-pathway: UMP from uridine
Step 1 of 1: uridine/cytidine kinase (EC 2.7.1.48). Genes: LOC106763896 (A0A1S3UC66), LOC106767052 (A0A1S3UMY0)
  uridine + ATP = UMP + ADP + H(+) [RHEA:16825]
  cytidine + ATP = CMP + ADP + H(+) [RHEA:24674]
Step 1 of 1: uridine/cytidine kinase (EC 2.7.1.48). Genes: LOC106767052 (A0A1S3UMS1), LOC106776213 (A0A1S3VLI1), LOC106753659 (A0A3Q0EQW5)
  cytidine + ATP = CMP + ADP + H(+) [RHEA:24674]
  uridine + ATP = UMP + ADP + H(+) [RHEA:16825]

Not placed at a step:
Other members. Genes: LOC106772955 (A0A1S3VA07), LOC106757930 (A0A3Q0EUY0)
